One subsystem of 488730.15 (emmamglass/ProbioticsAndWomensHealth), a genome-scale metabolic model of Burkholderia arboris: 9 reactions and 14 genes.
The model file names no subsystems; reactions are grouped by the subsystem or pathway that their identifiers have in BiGG, VMH, KEGG or MetaCyc, so a group may be only a fragment of its pathway.
The model names genes by KEGG entries, such as strp:F750_2609. These are probably homologs, not this organism's own genes.

reaction | equation | compartment | EC | gene rule | PMID
L-lysine 6-monooxygenase (NADPH) | NADPH + O2 + L-Lysine → N6-Hydroxy-L-lysine + H2O + NADP | cytosol | 1.14.13.59 | strp:F750_2609 or bcj:BCAS0043 | -
Acetyl-CoA:N6-hydroxy-L-lysine 6-acetyltransferase | Acetyl-CoA + N6-Hydroxy-L-lysine → N6-Acetyl-N6-hydroxylysine + CoA | cytosol | 2.3.1.102 | bsem:WJ12_08140 or bcm:Bcenmc03_1621 | -
glutarate-semialdehyde:NAD+ oxidoreductase | 5-Oxopentanoate + H2O + NAD ⇌ Glutarate + NADH + 2 H+ | cytosol | 1.2.1.20 | bsem:WJ12_32825 or bmec:WJ16_26055 or bur:Bcep18194_B2827 | -
4-Trimethylammoniobutanoate,2-oxoglutarate:oxygen oxidoreductase (3-hydroxylating) | gamma-butyrobetaine + O2 + 2-Oxoglutarate → D-Carnitine + CO2 + Succinate | cytosol | 1.14.11.1 | ksk:KSE_56020 or bsem:WJ12_31340 | -
D-Lysine:2-oxocarboxylate aminotransferase | D-Lysine + 2-Oxo acid ⇌ 2-Oxo-6-aminocaproate + D-Amino acid | cytosol | 2.6.1.21 | bpyr:ABD05_04495 | -
L-Pipecolate:NAD+ 2-oxidoreductase | L-Pipecolate + NAD ⇌ delta1-Piperideine-2-carboxylate + NADH + H+ | cytosol | 1.5.1.1, 1.5.1.21 | bsem:WJ12_27260 | -
L-Pipecolate:NADP+ 2-oxidoreductase | NADP + L-Pipecolate ⇌ NADPH + H+ + delta1-Piperideine-2-carboxylate | cytosol | 1.5.1.1, 1.5.1.21 | bsem:WJ12_27260 or bsem:WJ12_26160 | -
Crotonyl-Coa Reductase (Nad+) | NAD + Butyryl-CoA ⇌ NADH + H+ + Crotonyl-CoA | cytosol | 1.3.1.44, 1.3.8.1 | bcn:Bcen_5407 | -
L-Lysine 2,3-aminomutase | L-Lysine ⇌ L-beta-Lysine | cytosol | 5.4.3.2 | dori:FH5T_01695 | -

Subsystem: Lysine degradation